beta-Lactam resistance - Limnobacter profundi
KEGG pathway limn01501
Organism: Limnobacter profundi (Prokaryotes > Bacteria > Betaproteobacteria > Limnobacter)
Genes are placed on KEGG's reference pathway by orthology. The organism may not use every step.
Class: Human Diseases > Drug resistance: antimicrobial

## Interactions and regulation (reference wiring, genes placed by orthology)
  blaOXA inhibits beta-Lactam antibiotics.
  beta-Lactam antibiotics inhibits HKT17_02005 [mrcA], mrdA, HKT17_12980 [ftsI] and the complex of HKT17_00950 [acrB] group (HKT17_00950 [acrB], HKT17_02910 [acrB], HKT17_08110 [acrB], HKT17_10290 [acrB], HKT17_10525 [acrB], HKT17_10580 [acrB]) + HKT17_00945 [acrA] group (HKT17_00945 [acrA], HKT17_02915 [acrA], HKT17_08115 [acrA], HKT17_10295 [acrA], HKT17_10520 [acrA], HKT17_10575 [acrA]) + adeC/HKT17_02405 [tolC]/HKT17_00955 [oprM].
  beta-Lactam antibiotics indirectly activates HKT17_01705 [ampG].
  HKT17_01705 [ampG] indirectly activates nagZ.

## Genes
  HKT17_01705: MFS transporter [K08218]
  nagZ (HKT17_07365): beta-N-acetylhexosaminidase [K01207; EC 3.2.1.52]
  HKT17_00945: efflux RND transporter periplasmic adaptor subunit [K03585]
  HKT17_02915: efflux RND transporter periplasmic adaptor subunit [K03585]
  HKT17_08115: efflux RND transporter periplasmic adaptor subunit [K03585]
  HKT17_10295: efflux RND transporter periplasmic adaptor subunit [K03585]
  HKT17_10520: efflux RND transporter periplasmic adaptor subunit [K03585]
  HKT17_10575: efflux RND transporter periplasmic adaptor subunit [K03585]
  HKT17_00950: multidrug efflux RND transporter permease subunit [K18138]
  HKT17_02910: efflux RND transporter permease subunit [K18138]
  HKT17_08110: efflux RND transporter permease subunit [K18138]
  HKT17_10290: efflux RND transporter permease subunit [K18138]
  HKT17_10525: efflux RND transporter permease subunit [K18138]
  HKT17_10580: efflux RND transporter permease subunit [K18138]
  HKT17_00955: efflux transporter outer membrane subunit [K18139]
  adeC (HKT17_10585): AdeC/AdeK/OprM family multidrug efflux complex outer membrane factor [K18139]
  HKT17_02405: TolC family outer membrane protein [K12340]
  HKT17_02005: penicillin-binding protein 1A [K05366; EC 2.4.99.28, 3.4.16.4]
  mrdA (HKT17_01530): penicillin-binding protein 2 [K05515; EC 3.4.16.4]
  HKT17_12980: penicillin-binding protein 2 [K03587; EC 3.4.16.4]
  blaOXA (HKT17_05285): class D beta-lactamase [K17838; EC 3.5.2.6]
